A KEGG organism pathway
Organism: Vibrio gazogenes (Prokaryotes > Bacteria > other Gammaproteobacteria > Vibrio)
Projected from a reference pathway through KEGG orthologs, so not all of it need apply to this organism.

[Reaction sequence 1]
(1) GTP => 2,5-Diamino-6-(5-phospho-D-ribosylamino)pyrimidin-4(3H)-one. GTP + 4 H2O <=> Formate + 2,5-Diamino-6-(5-phospho-D-ribosylamino)pyrimidin-4(3H)-one + 2 Orthophosphate (R00425, EC 3.5.4.25). Catalysed by GTP cyclohydrolase II: BSQ33_00555; 3,4-dihydroxy 2-butanone 4-phosphate synthase / GTP cyclohydrolase II: BSQ33_04805.
(2) 2,5-Diamino-6-(5-phospho-D-ribosylamino)pyrimidin-4(3H)-one => 5-Amino-6-(5'-phosphoribosylamino)uracil. 2,5-Diamino-6-(5-phospho-D-ribosylamino)pyrimidin-4(3H)-one + H2O <=> 5-Amino-6-(5'-phosphoribosylamino)uracil + Ammonia (R03459, EC 3.5.4.26). Catalysed by diaminohydroxyphosphoribosylaminopyrimidine deaminase / 5-amino-6-(5-phosphoribosylamino)uracil reductase: BSQ33_04815.
(3) 5-Amino-6-(5'-phosphoribosylamino)uracil => 5-Amino-6-(5'-phospho-D-ribitylamino)uracil. 5-Amino-6-(5'-phospho-D-ribitylamino)uracil + NADP+ <=> 5-Amino-6-(5'-phosphoribosylamino)uracil + NADPH + H+ (R03458, EC 1.1.1.193). Catalysed by diaminohydroxyphosphoribosylaminopyrimidine deaminase / 5-amino-6-(5-phosphoribosylamino)uracil reductase: BSQ33_04815.
(4) 5-Amino-6-(5'-phospho-D-ribitylamino)uracil => 5-Amino-6-(1-D-ribitylamino)uracil. 5-Amino-6-(5'-phospho-D-ribitylamino)uracil + H2O <=> 5-Amino-6-(1-D-ribitylamino)uracil + Orthophosphate (R07280, EC 3.1.3.104). Catalysed by FMN hydrolase / 5-amino-6-(5-phospho-D-ribitylamino)uracil phosphatase: BSQ33_08210.
(5) New starting compound: D-Ribulose 5-phosphate => L-3,4-Dihydroxybutan-2-one 4-phosphate. D-Ribulose 5-phosphate <=> L-3,4-Dihydroxybutan-2-one 4-phosphate + Formate (R07281, EC 4.1.99.12). Catalysed by 3,4-dihydroxy 2-butanone 4-phosphate synthase: BSQ33_20215; 3,4-dihydroxy 2-butanone 4-phosphate synthase / GTP cyclohydrolase II: BSQ33_04805.
(6) 5-Amino-6-(1-D-ribitylamino)uracil + L-3,4-Dihydroxybutan-2-one 4-phosphate => 6,7-Dimethyl-8-(D-ribityl)lumazine. 5-Amino-6-(1-D-ribitylamino)uracil + L-3,4-Dihydroxybutan-2-one 4-phosphate <=> 6,7-Dimethyl-8-(D-ribityl)lumazine + 2 H2O + Orthophosphate (R04457, EC 2.5.1.78). Catalysed by 6,7-dimethyl-8-ribityllumazine synthase: BSQ33_04800.
(7) 6,7-Dimethyl-8-(D-ribityl)lumazine => Riboflavin. 2 6,7-Dimethyl-8-(D-ribityl)lumazine <=> Riboflavin + 5-Amino-6-(1-D-ribitylamino)uracil (R00066, EC 2.5.1.9). Catalysed by riboflavin synthase: BSQ33_01145, BSQ33_04810.
(8) Riboflavin => FMN. ATP + Riboflavin <=> ADP + FMN (R00549, EC 2.7.1.26). Catalysed by riboflavin kinase / FMN adenylyltransferase: BSQ33_12145.
(9) FMN => FAD. ATP + FMN <=> Diphosphate + FAD (R00161, EC 2.7.7.2). Catalysed by riboflavin kinase / FMN adenylyltransferase: BSQ33_12145.

[Further reactions]
  FMN => Riboflavin. FMN + H2O <=> Riboflavin + Orthophosphate (R00548, EC 3.1.3.102). Catalysed by FMN hydrolase / 5-amino-6-(5-phospho-D-ribitylamino)uracil phosphatase: BSQ33_08210.
  Riboflavin => Reduced riboflavin. Reduced riboflavin + NADP+ <=> Riboflavin + NADPH + H+ (R05707, EC 1.5.1.41). Catalysed by NAD(P)H-flavin reductase: BSQ33_07340.
  FMN => Reduced FMN. Reduced FMN + NAD+ <=> FMN + NADH + H+ (R05705, EC 1.5.1.41). Catalysed by NAD(P)H-flavin reductase: BSQ33_07340.
  Dimethylallyl phosphate + Reduced FMN => Prenylated FMNH2. Dimethylallyl phosphate + Reduced FMN <=> Prenylated FMNH2 + Orthophosphate (R11225, EC 2.5.1.129). Catalysed by flavin prenyltransferase: BSQ33_10835, BSQ33_20465.
  FMN => Reduced FMN. Reduced FMN + NADP+ <=> FMN + NADPH + H+ (R05706, EC 1.5.1.38). Catalysed by FMN reductase (NADPH): BSQ33_12440.
  Riboflavin => Reduced riboflavin. Reduced riboflavin + NAD+ <=> Riboflavin + NADH + H+ (R09750, EC 1.5.1.41). Catalysed by NAD(P)H-flavin reductase: BSQ33_07340.
  Dimethylallyl diphosphate => Dimethylallyl phosphate. Dimethylallyl diphosphate + H2O <=> Dimethylallyl phosphate + Orthophosphate (R12896, EC 3.6.1.-). Catalysed by ADP-ribose diphosphatase: BSQ33_16720, BSQ33_11435.

The pathway described above: Riboflavin metabolism - Vibrio gazogenes
KEGG pathway vga00740
Class: Metabolism > Metabolism of cofactors and vitamins

[Modules complete in this genome]
  Riboflavin biosynthesis, plants and bacteria, GTP => riboflavin/FMN/FAD (M00125)
